Isopentenyl diphosphate biosynthesis via DXP pathway in Aestuariirhabdus litorea

Class: Isoprenoid biosynthesis. Proteins placed by automatic annotation (unreviewed entries).

Sub-pathway: isopentenyl diphosphate from 1-deoxy-D-xylulose 5-phosphate
Step 1 of 6: 1-deoxy-D-xylulose-5-phosphate reductoisomerase (EC 1.1.1.267). Genes: dxr (D0544_08570, A0A3P3VRN0)
  2-C-methyl-D-erythritol 4-phosphate + NADP(+) = 1-deoxy-D-xylulose 5-phosphate + NADPH + H(+) [RHEA:13717]
Step 2 of 6: 2-C-methyl-D-erythritol 4-phosphate cytidylyltransferase (EC 2.7.7.60). Genes: ispD (D0544_08485, A0A3P3VXU1)
  2-C-methyl-D-erythritol 4-phosphate + CTP + H(+) = 4-CDP-2-C-methyl-D-erythritol + diphosphate [RHEA:13429]
Step 3 of 6: 4-(cytidine 5'-diphospho)-2-C-methyl-D-erythritol kinase (EC 2.7.1.148). Genes: ispE (D0544_00775, A0A3P3VMW9)
  4-CDP-2-C-methyl-D-erythritol + ATP = 4-CDP-2-C-methyl-D-erythritol 2-phosphate + ADP + H(+) [RHEA:18437]
Step 4 of 6: 2-C-methyl-D-erythritol 2,4-cyclodiphosphate synthase (EC 4.6.1.12). Genes: ispF (D0544_08480, A0A3P3VRT5)
  4-CDP-2-C-methyl-D-erythritol 2-phosphate = 2-C-methyl-D-erythritol 2,4-cyclic diphosphate + CMP [RHEA:23864]
Step 5 of 6: (E)-4-hydroxy-3-methylbut-2-enyl-diphosphate synthase (flavodoxin) (EC 1.17.7.3). Genes: ispG (D0544_16545, A0A3P3VLW8)
  (2E)-4-hydroxy-3-methylbut-2-enyl diphosphate + oxidized [flavodoxin] + H2O + 2 H(+) = 2-C-methyl-D-erythritol 2,4-cyclic diphosphate + reduced [flavodoxin] [RHEA:43604]
Step 6 of 6: 4-hydroxy-3-methylbut-2-enyl diphosphate reductase (EC 1.17.7.4). Genes: ispH (D0544_15600, A0A3P3VKJ0)
  dimethylallyl diphosphate + 2 oxidized [2Fe-2S]-[ferredoxin] + H2O = (2E)-4-hydroxy-3-methylbut-2-enyl diphosphate + 2 reduced [2Fe-2S]-[ferredoxin] + 2 H(+) [RHEA:24825]
  isopentenyl diphosphate + 2 oxidized [2Fe-2S]-[ferredoxin] + H2O = (2E)-4-hydroxy-3-methylbut-2-enyl diphosphate + 2 reduced [2Fe-2S]-[ferredoxin] + 2 H(+) [RHEA:24488]
